A KEGG organism pathway
Organism: Flammeovirga yaeyamensis (Prokaryotes > Bacteria > Bacteroidota > Flammeovirga)
Projected from a reference pathway through KEGG orthologs, so not all of it need apply to this organism.

## Reaction sequence 1
(1) D-Fructose 6-phosphate <=> D-Mannose 6-phosphate. D-Mannose 6-phosphate <=> D-Fructose 6-phosphate (R00772, EC 5.3.1.8). Catalysed by mannose-6-phosphate isomerase: manA (KMW28_14775).
(2) D-Mannose 6-phosphate <=> D-Mannose 1-phosphate (R01818, EC 5.4.2.8). Catalysed by phosphomannomutase: glmM (KMW28_01345).
(3) D-Mannose 1-phosphate <=> GDP-mannose. GTP + D-Mannose 1-phosphate <=> Diphosphate + GDP-mannose (R00885, EC 2.7.7.13). Catalysed by mannose-1-phosphate guanylyltransferase: KMW28_01705.

## Reaction sequence 2
(1) alpha-D-Galactose => alpha-D-Galactose 1-phosphate. ATP + alpha-D-Galactose <=> ADP + alpha-D-Galactose 1-phosphate (R01092, EC 2.7.1.6). Catalysed by galactokinase: galK (KMW28_27505).
(2) alpha-D-Galactose 1-phosphate <=> UDP-alpha-D-galactose. UDP-glucose + alpha-D-Galactose 1-phosphate <=> D-Glucose 1-phosphate + UDP-alpha-D-galactose (R00955, EC 2.7.7.12). Catalysed by UDPglucose--hexose-1-phosphate uridylyltransferase: KMW28_08880, KMW28_27510.

## Reaction sequence 3
(1) UDP-glucose => UDP-glucuronate. UDP-glucose + H2O + 2 NAD+ <=> UDP-glucuronate + 2 NADH + 2 H+ (R00286, EC 1.1.1.22). Catalysed by UDPglucose 6-dehydrogenase: KMW28_13710.
(2) UDP-glucuronate <=> UDP-D-galacturonate (R01385, EC 5.1.3.6). Catalysed by UDP-glucuronate 4-epimerase: KMW28_13745.

## Reaction sequence 4
(1) UDP-glucose <=> UDP-alpha-D-galactose (R00291, EC 5.1.3.2). Catalysed by UDP-glucose 4-epimerase: galE (KMW28_14530), galE (KMW28_27515).
(2) UDP-alpha-D-galactose <=> UDP-alpha-D-galactofuranose (R00505, EC 5.4.99.9). Catalysed by UDP-galactopyranose mutase: glf (KMW28_02095).

## Reaction sequence 5 (genes listed for only part of it)
(1) D-Fructose 6-phosphate => D-Glucosamine 6-phosphate. L-Glutamine + D-Fructose 6-phosphate <=> L-Glutamate + D-Glucosamine 6-phosphate (R00768, EC 2.6.1.16). Catalysed by glutamine---fructose-6-phosphate transaminase (isomerizing): glmS (KMW28_09265).
(2) D-Glucosamine 6-phosphate <=> alpha-D-Glucosamine 1-phosphate. Reaction R02060. No gene is listed for this step.
(3) alpha-D-Glucosamine 1-phosphate => N-Acetyl-alpha-D-glucosamine 1-phosphate. Reaction R05332. No gene is listed for this step.
(4) N-Acetyl-alpha-D-glucosamine 1-phosphate => UDP-N-acetyl-alpha-D-glucosamine. Reaction R00416. No gene is listed for this step.
(5) UDP-N-acetyl-alpha-D-glucosamine => UDP-N-acetyl-3-(1-carboxyvinyl)-D-glucosamine. Phosphoenolpyruvate + UDP-N-acetyl-alpha-D-glucosamine <=> UDP-N-acetyl-3-(1-carboxyvinyl)-D-glucosamine + Orthophosphate (R00660, EC 2.5.1.7). Catalysed by UDP-N-acetylglucosamine 1-carboxyvinyltransferase: murA (KMW28_04495).
(6) UDP-N-acetyl-3-(1-carboxyvinyl)-D-glucosamine => UDP-N-acetylmuramate. UDP-N-acetylmuramate + NAD+ <=> UDP-N-acetyl-3-(1-carboxyvinyl)-D-glucosamine + NADH + H+ (R03191, EC 1.3.1.98). Catalysed by UDP-N-acetylmuramate dehydrogenase: murB (KMW28_10630). Alternatively: UDP-N-acetylmuramate + NADP+ <=> UDP-N-acetyl-3-(1-carboxyvinyl)-D-glucosamine + NADPH + H+ (R03192, EC 1.3.1.98). Catalysed by UDP-N-acetylmuramate dehydrogenase: murB.

## Reaction sequence 6 (genes listed for only part of it)
(1) alpha-D-Glucose => alpha-D-Glucose 6-phosphate. ATP + alpha-D-Glucose <=> ADP + alpha-D-Glucose 6-phosphate (R01786, EC 2.7.1.2). Catalysed by glucokinase: KMW28_11530, KMW28_19480, KMW28_19490, KMW28_20680.
(2) alpha-D-Glucose 6-phosphate <=> D-Glucose 1-phosphate. D-Glucose 1-phosphate <=> alpha-D-Glucose 6-phosphate (R00959, EC 5.4.2.2). Catalysed by phosphoglucomutase: KMW28_13970.
(3) D-Glucose 1-phosphate <=> UDP-glucose. Reaction R00289. No gene is listed for this step.

## Further reactions
* 1,6-Anhydro-N-acetyl-beta-muramate => N-Acetylmuramic acid 6-phosphate. ATP + 1,6-Anhydro-N-acetyl-beta-muramate + H2O <=> ADP + N-Acetylmuramic acid 6-phosphate (R12755, EC 2.7.1.170). Catalysed by anhydro-N-acetylmuramic acid kinase: KMW28_14225.
* D-Glucosamine 6-phosphate => D-Fructose 6-phosphate. D-Glucosamine 6-phosphate + H2O <=> D-Fructose 6-phosphate + Ammonia (R00765, EC 3.5.99.6). Catalysed by glucosamine-6-phosphate deaminase: nagB (KMW28_17770).
* UDP-N-acetyl-alpha-D-glucosamine <=> UDP-N-acetyl-D-galactosamine (R00418, EC 5.1.3.7). Catalysed by UDP-N-acetylglucosamine/UDP-N-acetyl-alpha-D-glucosaminouronate 4-epimerase: KMW28_01715.
* Chitin => N-Acetyl-D-glucosamine. Chitin + H2O <=> N-Acetyl-D-glucosamine + Chitin (R01206, EC 3.2.1.14). Catalysed by chitinase: KMW28_23170, KMW28_16105.
* Chitin => Chitobiose. Chitin + H2O <=> Chitobiose + Chitin (R02334, EC 3.2.1.14). Catalysed by chitinase: KMW28_23170, KMW28_16105.
* Chitobiose => N-Acetyl-D-glucosamine. Chitobiose + H2O <=> 2 N-Acetyl-D-glucosamine (R00022, EC 3.2.1.52). Catalysed by beta-N-acetylhexosaminidase: KMW28_09340; hexosaminidase: KMW28_11280, KMW28_14000, KMW28_21895.
* N-Acetylmuramic acid 6-phosphate <=> N-Acetyl-D-glucosamine 6-phosphate. (R)-Lactate + N-Acetyl-D-glucosamine 6-phosphate <=> N-Acetylmuramic acid 6-phosphate + H2O (R08555, EC 4.2.1.126). Catalysed by N-acetylmuramic acid 6-phosphate etherase: murQ (KMW28_10695).
* alpha-D-Glucose 6-phosphate <=> beta-D-Fructose 6-phosphate (R02740, EC 5.3.1.9). Catalysed by glucose-6-phosphate isomerase: pgi (KMW28_07410); glucose-6-phosphate isomerase, archaeal: KMW28_20670, KMW28_20685.
* alpha-D-Glucose 6-phosphate <=> D-Fructose 6-phosphate (R13199, EC 5.3.1.9). Catalysed by glucose-6-phosphate isomerase: pgi; glucose-6-phosphate isomerase, archaeal: KMW28_20670, KMW28_20685.
* D-Glucose 1-phosphate <=> CDP-glucose. CTP + D-Glucose 1-phosphate <=> Diphosphate + CDP-glucose (R00956, EC 2.7.7.33). Catalysed by glucose-1-phosphate cytidylyltransferase: rfbF (KMW28_10925).
* 1,4-beta-D-Xylan => D-Xylose. D-Xylose + 1,4-beta-D-Xylan <=> 1,4-beta-D-Xylan + H2O (R01433, EC 3.2.1.37). Catalysed by xylan 1,4-beta-xylosidase: KMW28_18710, KMW28_19090, KMW28_25425.
* UDP-L-arabinose <=> UDP-L-arabinofuranose (R09009, EC 5.4.99.9). Catalysed by UDP-galactopyranose mutase: glf.
* GDP-L-fucose <=> GDP-4-dehydro-6-deoxy-D-mannose. GDP-L-fucose + NADP+ <=> GDP-4-dehydro-6-deoxy-D-mannose + NADPH + H+ (R05692, EC 1.1.1.271). Catalysed by GDP-L-fucose synthase: KMW28_13830.
* D-Fructose => D-Fructose 6-phosphate. ATP + D-Fructose <=> ADP + D-Fructose 6-phosphate (R00760, EC 2.7.1.4). Catalysed by fructokinase: KMW28_21700.

## Other genes on the map
* KMW28_01745: N-acetylneuraminate synthase family protein [K01654; EC 2.5.1.56]
* KMW28_01710: nucleotide sugar dehydrogenase [K02474; EC 1.1.1.136, 1.1.1.-]
* gmd (KMW28_13805): GDP-mannose 4,6-dehydratase [K01711; EC 4.2.1.47]
* rfbG (KMW28_10920): CDP-glucose 4,6-dehydratase [K01709; EC 4.2.1.45]

Name of this pathway: Amino sugar and nucleotide sugar metabolism - Flammeovirga yaeyamensis
KEGG pathway fya00520
Class: Metabolism > Glycan biosynthesis and metabolism

## Modules complete in this genome
* UDP-Gal biosynthesis, Gal => UDP-Gal (M00554)
* UDP-GlcA/GalA biosynthesis, UDP-Glc => UDP-GlcA => UDP-GalA (M00999)
* UDP-Galf biosynthesis, UDP-Glc => UDP-Galf (M01004)
* GDP-Man biosynthesis, Fru-6P => GDP-Man (M01000)
